(S)-allantoin degradation in Candidatus Burkholderia verschuerenii

Class: Nitrogen metabolism. Proteins placed by automatic annotation (unreviewed entries).

Sub-pathway: (S)-ureidoglycolate from allantoate (aminidohydrolase route)
Step 1 of 1: allantoicase (EC 3.5.3.4). Genes: alc (BVER_06080, A0A0L0MI95)
  allantoate + H2O = (S)-ureidoglycolate + urea [RHEA:11016]

Not placed at a step:
Member: ureidoglycolate lyase (EC 4.3.2.3). Genes: allA (BVER_06082, A0A0L0MHB3)
  (S)-ureidoglycolate = urea + glyoxylate [RHEA:11304]
